Organism: Cenchrus purpureus
Source: MapMan bin assignment (PLAZA 5.0)

Genes assigned to this bin (4):
GWHGAORA030221, GWHGAORA030154, GWHGAORA046158, GWHGAORA046226

MapMan bin: RNA biosynthesis > organelle machinery > RNA polymerase activities > plastid-encoded RNA polymerase (PEP) complex > regulatory co-factor components > component TAC9
Identifier: 15.6.1.2.3.3
Parent bin: RNA biosynthesis > organelle machinery > RNA polymerase activities > plastid-encoded RNA polymerase (PEP) complex > regulatory co-factor components
